# Amino acid metabolism > degradation > cysteine > cysteine desulfhydrase

Organism: Panicum hallii
Source: MapMan bin assignment (PLAZA 5.0)

Genes assigned to this bin (2):
- Pahal.5G403200
- Pahal.5G403101

Identifier: 4.2.6.3
Parent bin: Amino acid metabolism > degradation > cysteine
